Bacterial invasion of epithelial cells - Aquila chrysaetos chrysaetos (golden eagle)
KEGG pathway achc05100
Organism: Aquila chrysaetos chrysaetos (golden eagle) (Eukaryotes > Animals > Birds > Accipitriformes)
Derived from the reference map by orthology, which does not show that the pathway is active here.
Class: Human Diseases > Infectious disease: bacterial

Interactions and regulation (reference wiring, genes placed by orthology)
Key: -> activation, -| inhibition, => induced expression, =| repressed expression, --- binding, -+- dissociation, ..> indirect effect, -/- lost interaction, ... state change.
115346507 [CDH1] -> CTNNB1
CTNNB1 is linked to CTNNA1/CTNNA3/CTNNA2 and ARHGAP10 (relation type not given)
ARHGAP10 -> ACTB/ACTG1/115341775 [ACTB_G1]
CBL ubiquitinates MET
MET phosphorylates GAB1
GAB1 -> PIK3R1 group (PIK3R1, PIK3R2, PIK3CD, PIK3CB, PIK3CA, 115348975 [PIK3R1_2_3], 121233034 [PIK3R1_2_3]); CRKL/CRK
PIK3R1 group -> CDC42
CDC42 -> WASL
WASL -> ACTR2 group (ACTR2, ACTR3B, ACTR3, ARPC5L, ARPC5, ARPC4, ARPC3, ARPC1A, ARPC1B, ARPC2)
ACTR2 group -> ACTB/ACTG1/115341775 [ACTB_G1]
CRKL/CRK -> DOCK1
DOCK1 -> RAC1
RAC1 -> WASF1/WASF2
WASF1/WASF2 -> ACTR2 group
SRC -> CTTN/115341885 [CTTN]; PTK2
CTTN/115341885 [CTTN] -> DNM1/DNM3/DNM2
PTK2 -> BCAR1
BCAR1 phosphorylates PXN
PXN -> ACTB/ACTG1/115341775 [ACTB_G1]
FN1 -> ITGB1
ITGB1 -> ILK
ILK phosphorylates PXN
ARHGEF26 -> RHOG/115333608 [RHOG]
RHOG/115333608 [RHOG] -> ELMO1/ELMO2/ELMO3
ELMO1/ELMO2/ELMO3 -> DOCK1
RHOA -> ACTB/ACTG1/115341775 [ACTB_G1]
VCL -> ACTB/ACTG1/115341775 [ACTB_G1]

Genes
115346507: LOW QUALITY PROTEIN: cadherin-1 [K05689]
CTNNB1 (115338857): catenin beta-1 isoform X1 [K02105]
CTNNA1 (115334077): catenin alpha-1 [K05691]
CTNNA3 (115348098): catenin alpha-3 isoform X1 [K05691]
CTNNA2 (115353476): catenin alpha-2 isoform X1 [K05691]
ARHGAP10 (115337862): rho GTPase-activating protein 10 [K13736]
MET (115341817): hepatocyte growth factor receptor [K05099; EC 2.7.10.1]
GAB1 (115342431): GRB2-associated-binding protein 1 isoform X1 [K09593]
PIK3R1 (115337134): phosphatidylinositol 3-kinase regulatory subunit alpha isoform X1 [K02649]
115348975: phosphatidylinositol 3-kinase regulatory subunit gamma isoform X1 [K02649]
PIK3R2 (115349575): phosphatidylinositol 3-kinase regulatory subunit beta isoform X1 [K02649]
121233034: phosphatidylinositol 3-kinase regulatory subunit alpha-like isoform X1 [K02649]
PIK3CD (115342450): phosphatidylinositol 4,5-bisphosphate 3-kinase catalytic subunit delta isoform [K00922; EC 2.7.1.153]
PIK3CB (115347173): phosphatidylinositol 4,5-bisphosphate 3-kinase catalytic subunit beta isoform [K00922; EC 2.7.1.153]
PIK3CA (115347305): phosphatidylinositol 4,5-bisphosphate 3-kinase catalytic subunit alpha isoform [K00922; EC 2.7.1.153]
CRKL (115346006): crk-like protein [K04438]
CRK (115346773): adapter molecule crk isoform X2 [K04438]
DOCK1 (115347969): dedicator of cytokinesis protein 1 isoform X1 [K13708]
CDC42 (115342739): cell division control protein 42 homolog isoform X1 [K04393]
RAC1 (115335619): ras-related C3 botulinum toxin substrate 1 isoform X2 [K04392]
WASL (115342183): neural Wiskott-Aldrich syndrome protein isoform X2 [K23612]
WASF1 (115337365): wiskott-Aldrich syndrome protein family member 1 isoform X1 [K05753]
WASF2 (115351658): wiskott-Aldrich syndrome protein family member 2 isoform X4 [K05748]
ACTR2 (115344937): actin-related protein 2 isoform X1 [K17260]
ACTR3B (115339685): actin-related protein 3B isoform X1 [K18584]
ACTR3 (115342867): actin-related protein 3 [K18584]
ARPC1A (115335690): actin-related protein 2/3 complex subunit 1A [K05757]
ARPC1B (115335785): actin-related protein 2/3 complex subunit 1B [K05757]
ARPC2 (115342627): actin-related protein 2/3 complex subunit 2 [K05758]
ARPC3 (115345332): actin-related protein 2/3 complex subunit 3 [K05756]
ARPC4 (121232467): actin-related protein 2/3 complex subunit 4 [K05755]
ARPC5L (115334855): actin-related protein 2/3 complex subunit 5-like protein [K05754]
ARPC5 (115349403): actin-related protein 2/3 complex subunit 5 [K05754]
ACTB (115336033): actin, cytoplasmic 1 [K05692]
ACTG1 (115340949): actin, cytoplasmic 2 [K05692]
115341775: actin, cytoplasmic type 5 [K05692]
115345987: septin-2 [K16942]
SEPTIN2 (115347237): septin-2 [K16942]
115335713: LOW QUALITY PROTEIN: septin-9-like [K16938]
SEPTIN9 (115341510): septin-9 isoform X1 [K16938]
SEPTIN3 (115352698): neuronal-specific septin-3 isoform X1 [K16938]
SEPTIN6 (115333805): septin-6 isoform X8 [K16939]
SEPTIN8 (115334060): septin-8 isoform X1 [K16939]
SEPTIN11 (115341804): septin-11 isoform X5 [K16939]
CBL (115344564): E3 ubiquitin-protein ligase CBL isoform X1 [K04707; EC 2.3.2.27]
SHC1 (115345778): SHC-transforming protein 1 isoform X3 [K06279]
SHC2 (115349526): SHC-transforming protein 2 [K17447]
SHC3 (115337159): LOW QUALITY PROTEIN: SHC-transforming protein 3 [K17448]
SHC4 (115341918): SHC-transforming protein 4 isoform X1 [K17449]
CD2AP (115351101): CD2-associated protein isoform X1 [K13738]
DNM1 (115334777): dynamin-1 isoform X1 [K01528; EC 3.6.5.5]
DNM3 (115348819): dynamin-3 isoform X1 [K01528; EC 3.6.5.5]
DNM2 (115347951): dynamin-2 isoform X1 [K23484; EC 3.6.5.5]
CLTA (115337030): clathrin light chain A isoform X1 [K04644]
CLTB (115334037): clathrin light chain B isoform X1 [K04645]
CLTCL1 (115346192): clathrin heavy chain 2 isoform X1 [K04646]
CLTC (115346747): clathrin heavy chain 1 isoform X1 [K04646]
CAV1 (115342024): caveolin-1 [K06278]
CAV2 (115342018): caveolin-2 [K12958]
CAV3 (115333448): caveolin-3 [K12959]
115341885: hematopoietic lineage cell-specific protein-like isoform X1 [K06106]
CTTN (115351928): src substrate cortactin isoform X1 [K06106]
SRC (115339513): proto-oncogene tyrosine-protein kinase Src isoform X3 [K05704; EC 2.7.10.2]
PTK2 (115340288): focal adhesion kinase 1 isoform X1 [K05725; EC 2.7.10.2]
BCAR1 (115345831): LOW QUALITY PROTEIN: breast cancer anti-estrogen resistance protein 1 [K05726]
PXN (115346227): paxillin isoform X1 [K05760]
FN1 (115342628): fibronectin isoform X1 [K05717]
ITGB1 (115339345): integrin beta-1 isoform X1 [K05719]
ILK (115353222): integrin-linked protein kinase [K06272; EC 2.7.11.1]
MAD2L2 (115342898): LOW QUALITY PROTEIN: mitotic spindle assembly checkpoint protein MAD2B [K13728]
ARHGEF26 (115347077): rho guanine nucleotide exchange factor 26 [K13744]
115333608: rho-related GTP-binding protein RhoG-like [K07863]
RHOG (115353331): rho-related GTP-binding protein RhoG [K07863]
ELMO1 (115339255): engulfment and cell motility protein 1 isoform X1 [K12366]
ELMO2 (115339910): engulfment and cell motility protein 2 isoform X1 [K18985]
ELMO3 (115346588): engulfment and cell motility protein 3 isoform X3 [K19241]
RHOA (115353760): transforming protein RhoA [K04513]
VCL (115348369): vinculin isoform X1 [K05700]
